A KEGG organism pathway
Organism: Trichormus variabilis (Prokaryotes > Bacteria > Cyanobacteriota > Trichormus)
Projected from a reference pathway through KEGG orthologs, so not all of it need apply to this organism.

[Genes]
- Ava_3186: DNA mismatch repair protein MutS [K03555]
- Ava_2651: MutS 2 protein [K07456]
- Ava_0856: DNA mismatch repair protein MutL [K03572]
- Ava_1425: UvrD/REP helicase [K03657; EC 5.6.2.4]
- Ava_3361: ATP-dependent DNA helicase, Rep family [K03657; EC 5.6.2.4]
- Ava_0262: Exodeoxyribonuclease VII large subunit [K03601; EC 3.1.11.6]
- Ava_0263: Exodeoxyribonuclease VII small subunit [K03602; EC 3.1.11.6]
- Ava_0825: putative exonuclease, RecJ-like protein [K07462; EC 3.1.-.-]
- Ava_2372: exonuclease RecJ [K07462; EC 3.1.-.-]
- Ava_1462: single-strand binding protein [K03111]
- Ava_C0119: Single-strand binding protein [K03111]
- Ava_1603: intein [K02337; EC 2.7.7.7]
- Ava_3748: intein / DNA polymerase III, alpha subunit [K02337; EC 2.7.7.7]
- Ava_0002: DNA polymerase III, beta subunit [K02338; EC 2.7.7.7]
- Ava_C0075: DNA polymerase III, beta chain [K02338; EC 2.7.7.7]
- Ava_C0076: ATPase [K02343; EC 2.7.7.7]
- Ava_2215: AAA ATPase, central region [K02343; EC 2.7.7.7]
- Ava_3469: DNA polymerase III, delta subunit [K02340; EC 2.7.7.7]
- Ava_C0083: DNA polymerase III, delta subunit [K02340; EC 2.7.7.7]
- Ava_C0084: DNA polymerase III, delta prime subunit [K02341; EC 2.7.7.7]
- Ava_1963: DNA polymerase III, delta prime subunit [K02341; EC 2.7.7.7]
- Ava_B0261: DNA polymerase III, epsilon subunit [K02342; EC 2.7.7.7]
- Ava_0313: NAD-dependent DNA ligase [K01972; EC 6.5.1.2]
- Ava_2663: DNA adenine methylase [K06223; EC 2.1.1.72]
- Ava_4407: D12 class N6 adenine-specific DNA methyltransferase [K06223; EC 2.1.1.72]

The pathway described above: Mismatch repair - Trichormus variabilis
KEGG pathway ava03430
Class: Genetic Information Processing > Replication and repair
